Organism: Ancylobacter aquaticus. Proteins placed by automatic annotation (unreviewed entries).

Sub-pathway: succinyl-CoA from propanoyl-CoA
Step 1 of 3: propionyl-CoA carboxylase (EC 6.4.1.3). Genes: EV667_1154 (A0A4R1ICR1)
  propanoyl-CoA + hydrogencarbonate + ATP = (S)-methylmalonyl-CoA + ADP + phosphate + H(+) [RHEA:23720]

Pathway: propanoyl-CoA degradation (metabolic intermediate metabolism) in Ancylobacter aquaticus.
